Disease: Sclerosis
Species: Mus musculus
Database: Rat Genome Database disease ontology annotations
Description: A pathological process consisting of hardening or fibrosis of an anatomical structure, often a vessel or a nerve.
Identifier: DOID:9007896
Synonyms: Scleroses
Parent terms: is a Pathologic Processes
Child terms with annotated genes: Ullrich congenital muscular dystrophy (4); nephrotic syndrome type 5 (2); Diffuse Mesangial Sclerosis (4)
Evidence codes: ISO sequence orthology

Genes annotated directly (2):
- Il1a (interleukin 1 alpha): susceptibility, ISO PMID:12528118
- Il1rn (interleukin 1 receptor antagonist): ISO from CTD PMID:7637259

Further genes annotated to more specific terms (9):
Col12a1, Col6a1, Col6a2, Col6a3, Lamb2, Plce1, Ppp2r5d, Umod, Wt1
